Target: Alkbh3
Organism: Mus musculus (translated from human by orthology)
Identifier: Q8K1E6
Protein name: Alpha-ketoglutarate-dependent dioxygenase alkB homolog 3

Regulation collected from pathway and interaction resources:
Ar (Androgen receptor) regulates transcription of Alkbh3 [HTRIdb; PMID 20610535]